# Porphyrin metabolism - Microbacterium aurum
KEGG pathway maur00860
Organism: Microbacterium aurum (Prokaryotes > Bacteria > Actinomycetota > Microbacterium)
Projected from a reference pathway through KEGG orthologs, so not all of it need apply to this organism.
Class: Metabolism > Metabolism of cofactors and vitamins

Siroheme biosynthesis, glutamyl-tRNA => siroheme (module M00846, complete in this genome)
1. L-Glutamyl-tRNA(Glu) => (S)-4-Amino-5-oxopentanoate. L-Glutamyl-tRNA(Glu) + NADPH + H+ <=> (S)-4-Amino-5-oxopentanoate + tRNA(Glu) + NADP+ (R04109, EC 1.2.1.70). Catalysed by glutamyl-tRNA reductase: BOH66_06715.
2. (S)-4-Amino-5-oxopentanoate => 5-Aminolevulinate. 5-Aminolevulinate <=> (S)-4-Amino-5-oxopentanoate (R02272, EC 5.4.3.8). Catalysed by glutamate-1-semialdehyde 2,1-aminomutase: BOH66_06755, BOH66_02995.
3. 5-Aminolevulinate => Porphobilinogen. 2 5-Aminolevulinate <=> Porphobilinogen + 2 H2O (R00036, EC 4.2.1.24). Catalysed by porphobilinogen synthase: BOH66_06750.
4. Porphobilinogen => Hydroxymethylbilane. 4 Porphobilinogen + H2O <=> Hydroxymethylbilane + 4 Ammonia (R00084, EC 2.5.1.61). Catalysed by hydroxymethylbilane synthase: BOH66_06740.
5. Hydroxymethylbilane => Uroporphyrinogen III. Hydroxymethylbilane <=> Uroporphyrinogen III + H2O (R03165, EC 4.2.1.75). Catalysed by uroporphyrinogen-III synthase: BOH66_06745, BOH66_05770, BOH66_01760.
6. Uroporphyrinogen III => Precorrin 2. 2 S-Adenosyl-L-methionine + Uroporphyrinogen III <=> 2 S-Adenosyl-L-homocysteine + Precorrin 2 (R03194, EC 2.1.1.107). Catalysed by uroporphyrin-III C-methyltransferase / precorrin-2 dehydrogenase / sirohydrochlorin ferrochelatase: BOH66_05775.
7. Precorrin 2 => Sirohydrochlorin. Precorrin 2 + NAD+ <=> Sirohydrochlorin + NADH + H+ (R03947, EC 1.3.1.76). Catalysed by uroporphyrin-III C-methyltransferase / precorrin-2 dehydrogenase / sirohydrochlorin ferrochelatase: BOH66_05775.
8. Sirohydrochlorin => Siroheme. Siroheme + 2 H+ <=> Fe2+ + Sirohydrochlorin (R02864, EC 4.99.1.4). Catalysed by uroporphyrin-III C-methyltransferase / precorrin-2 dehydrogenase / sirohydrochlorin ferrochelatase: BOH66_05775.

Heme biosynthesis, plants and bacteria, glutamate => heme (module M00121, partly present)
1. L-Glutamate => L-Glutamyl-tRNA(Glu). tRNA(Glu) + L-Glutamate + ATP <=> L-Glutamyl-tRNA(Glu) + Diphosphate + AMP (R05578, EC 6.1.1.17). Catalysed by glutamyl-tRNA synthetase: BOH66_08215.
2. L-Glutamyl-tRNA(Glu) => (S)-4-Amino-5-oxopentanoate. Reaction R04109 (BOH66_06715), as in step 1 of module M00846.
3. (S)-4-Amino-5-oxopentanoate => 5-Aminolevulinate. Reaction R02272 (BOH66_06755, BOH66_02995), as in step 2 of module M00846.
4. 5-Aminolevulinate => Porphobilinogen. Reaction R00036 (BOH66_06750), as in step 3 of module M00846.
5. Porphobilinogen => Hydroxymethylbilane. Reaction R00084 (BOH66_06740), as in step 4 of module M00846.
6. Hydroxymethylbilane => Uroporphyrinogen III. Reaction R03165 (BOH66_06745, BOH66_05770, BOH66_01760), as in step 5 of module M00846.
7. Uroporphyrinogen III => Coproporphyrinogen III. Uroporphyrinogen III <=> Coproporphyrinogen III + 4 CO2 (R03197, EC 4.1.1.37). Catalysed by uroporphyrinogen decarboxylase: BOH66_06720.
8. Coproporphyrinogen III => Protoporphyrinogen IX. Reaction R03220 or R06895. No gene is listed for this step.
9. Protoporphyrinogen IX => Protoporphyrin. Protoporphyrinogen IX + 3 Oxygen <=> Protoporphyrin + 3 Hydrogen peroxide (R03222, EC 1.3.3.4). Catalysed by protoporphyrinogen/coproporphyrinogen III oxidase: BOH66_06725, BOH66_01740.
10. Protoporphyrin => Heme. Protoporphyrin + Fe2+ <=> Heme + 2 H+ (R00310, EC 4.98.1.1). Catalysed by protoporphyrin/coproporphyrin ferrochelatase: BOH66_06735.

Heme biosynthesis, bacteria, glutamyl-tRNA => coproporphyrin III => heme (module M00926, partly present)
1. L-Glutamyl-tRNA(Glu) => (S)-4-Amino-5-oxopentanoate. Reaction R04109 (BOH66_06715), as in step 1 of module M00846.
2. (S)-4-Amino-5-oxopentanoate => 5-Aminolevulinate. Reaction R02272 (BOH66_06755, BOH66_02995), as in step 2 of module M00846.
3. 5-Aminolevulinate => Porphobilinogen. Reaction R00036 (BOH66_06750), as in step 3 of module M00846.
4. Porphobilinogen => Hydroxymethylbilane. Reaction R00084 (BOH66_06740), as in step 4 of module M00846.
5. Hydroxymethylbilane => Uroporphyrinogen III. Reaction R03165 (BOH66_06745, BOH66_05770, BOH66_01760), as in step 5 of module M00846.
6. Uroporphyrinogen III => Coproporphyrinogen III. Reaction R03197 (BOH66_06720), as in step 7 of module M00121.
7. Coproporphyrinogen III => Coproporphyrin III. Coproporphyrinogen III + 3 Oxygen <=> Coproporphyrin III + 3 Hydrogen peroxide (R04178, EC 1.3.3.15). Catalysed by protoporphyrinogen/coproporphyrinogen III oxidase: BOH66_06725, BOH66_01740.
8. Coproporphyrin III => Fe-coproporphyrin III. Fe-coproporphyrin III + 2 H+ <=> Coproporphyrin III + Fe2+ (R11329, EC 4.99.1.9). Catalysed by protoporphyrin/coproporphyrin ferrochelatase: BOH66_06735.
9. Fe-coproporphyrin III => Heme. Reaction R11522. No gene is listed for this step.

Further reactions
- Uroporphyrinogen I => Coproporphyrinogen I. Uroporphyrinogen I <=> Coproporphyrinogen I + 4 CO2 (R04972, EC 4.1.1.37). Catalysed by uroporphyrinogen decarboxylase: BOH66_06720.
- Fe2+ => Fe3+. Oxygen + 4 Fe2+ + 4 H+ <=> 4 Fe3+ + 2 H2O (R00078, EC 1.16.3.1). Catalysed by multicopper oxidase: BOH66_00285.
- Heme => Heme O. Heme + H2O + trans,trans-Farnesyl diphosphate <=> Heme O + Diphosphate (R07411, EC 2.5.1.141). Catalysed by heme o synthase: BOH66_10705.
- Heme O => Heme A. Heme O + H2O + 2 Acceptor <=> Heme A + 2 Reduced acceptor (R07412, EC 1.17.99.9). Catalysed by heme a synthase: BOH66_10690.
- Heme => Biliverdin + Fe2+. Heme + 6 Reduced ferredoxin + 3 Oxygen + 6 H+ <=> Biliverdin + Fe2+ + CO + 6 Oxidized ferredoxin + 3 H2O (R11579, EC 1.14.15.20). Catalysed by heme oxygenase (biliverdin-producing, ferredoxin): BOH66_01015.

Modules complete in this genome
- Siroheme biosynthesis, glutamyl-tRNA => siroheme (M00846)
